Archaeal ribosomal proteins: orthologous groups in bacteria and archaea

Protein families (COGs) that take part:

- Rpl7Ae (COG1358): Ribosomal protein L7Ae (RNA K-turn-binding protein). Category: Translation, ribosomal structure and biogenesis. Found in 640 of 2296 genomes (most in Bacilli 152, Clostridia 151, Euryarchaeota 102, Alphaproteobacteria 50). PDB 4LCK
- RPP1A (COG2058): Ribosomal protein L12E/L44/L45/RPP1/RPP2. Category: Translation, ribosomal structure and biogenesis. Found in 192 of 2296 genomes (most in Euryarchaeota 102, Crenarchaeota 29, Other_Archaea 23, Thermoplasmatota 17)
- RPL13 (COG4352): Ribosomal protein L13E. Category: Translation, ribosomal structure and biogenesis. Found in 25 of 2296 genomes (most in Crenarchaeota 16, Asgardarchaeota 5, Other_Archaea 3, Nitrososphaerota 1)
- RPL14A (COG2163): Ribosomal protein L14E/L6E/L27E. Category: Translation, ribosomal structure and biogenesis. Found in 273 of 2296 genomes (most in Clostridia 127, Bacilli 50, Crenarchaeota 29, Euryarchaeota 15). PMID:12198166;32376692;33619097. PDB 7K9B
- RPL15A (COG1632): Ribosomal protein L15E. Category: Translation, ribosomal structure and biogenesis. Found in 190 of 2296 genomes (most in Euryarchaeota 101, Crenarchaeota 29, Other_Archaea 22, Thermoplasmatota 17)
- RPL18A (COG1727): Ribosomal protein L18E. Category: Translation, ribosomal structure and biogenesis. Found in 192 of 2296 genomes (most in Euryarchaeota 103, Crenarchaeota 29, Other_Archaea 23, Thermoplasmatota 17)
- RPL19A (COG2147): Ribosomal protein L19E. Category: Translation, ribosomal structure and biogenesis. Found in 190 of 2296 genomes (most in Euryarchaeota 102, Crenarchaeota 29, Other_Archaea 22, Thermoplasmatota 17). PDB 4BYN
- RPL20A (COG2157): Ribosomal protein L20A (L18A). Category: Translation, ribosomal structure and biogenesis. Found in 140 of 2296 genomes (most in Euryarchaeota 84, Crenarchaeota 29, Thermoplasmatota 10, Other_Archaea 10). PDB 2JXT
- RPL21A (COG2139): Ribosomal protein L21E. Category: Translation, ribosomal structure and biogenesis. Found in 190 of 2296 genomes (most in Euryarchaeota 103, Crenarchaeota 29, Other_Archaea 22, Thermoplasmatota 17). PDB 4BYN
- RPL24A (COG2075): Ribosomal protein L24E. Category: Translation, ribosomal structure and biogenesis. Found in 190 of 2296 genomes (most in Euryarchaeota 96, Crenarchaeota 29, Other_Archaea 22, Thermoplasmatota 17)
- RPL30E (COG1911): Ribosomal protein L30E. Category: Translation, ribosomal structure and biogenesis. Found in 126 of 2296 genomes (most in Euryarchaeota 44, Crenarchaeota 29, Other_Archaea 17, Nitrososphaerota 13). PDB 1CK2
- RPL31A (COG2097): Ribosomal protein L31E. Category: Translation, ribosomal structure and biogenesis. Found in 186 of 2296 genomes (most in Euryarchaeota 101, Crenarchaeota 29, Other_Archaea 19, Thermoplasmatota 17)
- Rpl32e (COG1717): Ribosomal protein L32E. Category: Translation, ribosomal structure and biogenesis. Found in 190 of 2296 genomes (most in Euryarchaeota 102, Crenarchaeota 29, Other_Archaea 22, Thermoplasmatota 17)
- RPL34A (COG2174): Ribosomal protein L34E. Category: Translation, ribosomal structure and biogenesis. Found in 62 of 2296 genomes (most in Crenarchaeota 26, Euryarchaeota 15, Other_Archaea 13, Asgardarchaeota 7). PDB 4BYN
- Rpl35A (COG2451): Ribosomal protein L35AE/L33A. Category: Translation, ribosomal structure and biogenesis. Found in 35 of 2296 genomes (most in Crenarchaeota 11, Other_Archaea 11, Asgardarchaeota 6, Euryarchaeota 5). PDB 1SQR
- RPL43A (COG1997): Ribosomal protein L37AE/L43A. Category: Translation, ribosomal structure and biogenesis. Found in 203 of 2296 genomes (most in Euryarchaeota 103, Crenarchaeota 29, Other_Archaea 22, Thermoplasmatota 17). PDB 1JJ2
- RPL37A (COG2126): Ribosomal protein L37E. Category: Translation, ribosomal structure and biogenesis. Found in 180 of 2296 genomes (most in Euryarchaeota 100, Crenarchaeota 29, Thermoplasmatota 16, Other_Archaea 14)
- RPL39 (COG2167): Ribosomal protein L39E. Category: Translation, ribosomal structure and biogenesis. Found in 167 of 2296 genomes (most in Euryarchaeota 97, Crenarchaeota 28, Thermoplasmatota 17, Nitrososphaerota 9). PMID:16621811
- RPL40A (COG1552): Ribosomal protein L40E. Category: Translation, ribosomal structure and biogenesis. Found in 223 of 2296 genomes (most in Euryarchaeota 100, Crenarchaeota 29, Thermoplasmatota 16, Gammaproteobacteria 15). PDB 2AYJ
- RPL42A (COG1631): Ribosomal protein L44E. Category: Translation, ribosomal structure and biogenesis. Found in 193 of 2296 genomes (most in Euryarchaeota 103, Crenarchaeota 29, Other_Archaea 23, Thermoplasmatota 17)
- RPS3A (COG1890): Ribosomal protein S3AE. Category: Translation, ribosomal structure and biogenesis. Found in 190 of 2296 genomes (most in Euryarchaeota 102, Crenarchaeota 29, Other_Archaea 21, Thermoplasmatota 17). PDB 4CUY
- RPS4A (COG1471): Ribosomal protein S4E. Category: Translation, ribosomal structure and biogenesis. Found in 193 of 2296 genomes (most in Euryarchaeota 103, Crenarchaeota 29, Other_Archaea 23, Thermoplasmatota 17)
- RPS6A (COG2125): Ribosomal protein S6E (S10). Category: Translation, ribosomal structure and biogenesis. Found in 192 of 2296 genomes (most in Euryarchaeota 102, Crenarchaeota 29, Other_Archaea 23, Thermoplasmatota 17). PDB 4UER
- RPS8A (COG2007): Ribosomal protein S8E. Category: Translation, ribosomal structure and biogenesis. Found in 193 of 2296 genomes (most in Euryarchaeota 103, Crenarchaeota 29, Other_Archaea 23, Thermoplasmatota 17). PDB 2KCO
- RPS17A (COG1383): Ribosomal protein S17E. Category: Translation, ribosomal structure and biogenesis. Found in 187 of 2296 genomes (most in Euryarchaeota 103, Crenarchaeota 29, Other_Archaea 19, Thermoplasmatota 17). PDB 1RQ6
- RPS19A (COG2238): Ribosomal protein S19E (S16A). Category: Translation, ribosomal structure and biogenesis. Found in 192 of 2296 genomes (most in Euryarchaeota 103, Crenarchaeota 29, Other_Archaea 22, Thermoplasmatota 17). PDB 2V7F
- RPS24A (COG2004): Ribosomal protein S24E. Category: Translation, ribosomal structure and biogenesis. Found in 192 of 2296 genomes (most in Euryarchaeota 101, Crenarchaeota 29, Other_Archaea 23, Thermoplasmatota 17). PDB 1XN9
- RPS25 (COG4901): Ribosomal protein S25e. Category: Translation, ribosomal structure and biogenesis. Found in 41 of 2296 genomes (most in Crenarchaeota 29, Nitrososphaerota 4, Other_Archaea 4, Asgardarchaeota 3). PDB 4UJF
- RPS26B (COG4830): Ribosomal protein S26e. Category: Translation, ribosomal structure and biogenesis. Found in 56 of 2296 genomes (most in Crenarchaeota 29, Nitrososphaerota 12, Asgardarchaeota 7, Other_Archaea 7). PDB 3JAP
- RPS27ae (COG1998): Ribosomal protein S27AE. Category: Translation, ribosomal structure and biogenesis. Found in 187 of 2296 genomes (most in Euryarchaeota 87, Crenarchaeota 29, Other_Archaea 23, Thermoplasmatota 17). PDB 2K4X
- RPS27A (COG2051): Ribosomal protein S27E. Category: Translation, ribosomal structure and biogenesis. Found in 209 of 2296 genomes (most in Euryarchaeota 102, Crenarchaeota 29, Other_Archaea 18, Thermoplasmatota 17). PDB 1QXF
- RPS28A (COG2053): Ribosomal protein S28E/S33. Category: Translation, ribosomal structure and biogenesis. Found in 188 of 2296 genomes (most in Euryarchaeota 100, Crenarchaeota 29, Other_Archaea 23, Thermoplasmatota 16). PMID:17307853. PDB 1NE3
- RPS30 (COG4919): Ribosomal protein S30. Category: Translation, ribosomal structure and biogenesis. Found in 51 of 2296 genomes (most in Crenarchaeota 29, Nitrososphaerota 12, Asgardarchaeota 6, Other_Archaea 4). PMID:22358840. PDB 7OLC_Se
